Organism: Qipengyuania marisflavi. Proteins placed by automatic annotation (unreviewed entries).

Member: cytochrome-c oxidase (EC 7.1.1.9). Genes: ctaD (FEV51_06135, A0A5S3P930)
  4 Fe(II)-[cytochrome c] + O2 + 8 H(+)(in) = 4 Fe(III)-[cytochrome c] + 2 H2O + 4 H(+)(out) [RHEA:11436]

Pathway: oxidative phosphorylation (energy metabolism) in Qipengyuania marisflavi.
